Murein Biosynthesis in Altibacter lentus JL2010
Subsystem of EMBL GEMs Altibacter lentus JL2010, a genome-scale metabolic model of Altibacter lentus JL2010. It holds 9 reactions and 5 genes.
The model file names no subsystems; reactions are grouped by the subsystem or pathway that their identifiers have in BiGG, VMH, KEGG or MetaCyc, so a group may be only a fragment of its pathway.

- H2O + Two linked disacharide pentapeptide and tripeptide murein units (uncrosslinked, middle of chain) -> D-Alanine + Two linked disacharide tetrapeptide and tripeptide murein units (uncrosslinked, middle of chain) in the periplasm. Murein D,D-carboxypeptidase (murein5p3p) (periplasm) (EC 3.4.16.4), no gene assigned.
- 2 Undecaprenyl-diphospho-N-acetylmuramoyl-(N-acetylglucosamine)-L-ala-D-glu-meso-2,6-diaminopimeloyl-D-ala-D-ala [cytosol] -> 2 H+ [cytosol] + 2 Undecaprenyl diphosphate [cytosol] + Two linked disacharide pentapeptide murein units (uncrosslinked, middle of chain) [periplasm]. Murein polymerizing transglycosylase, encoded by WP_034259391.1 or WP_034261205.1 or WP_084677468.1.
- Two linked disacharide pentapeptide murein units (uncrosslinked, middle of chain) -> D-Alanine + Two disacharide linked murein units, pentapeptide crosslinked tetrapeptide (A2pm->D-ala) (middle of chain) in the periplasm. Murein crosslinking transpeptidase 1A:(A2pm->D-ala) (periplasm), encoded by WP_034260865.1.
- H2O + Two disacharide linked murein units, pentapeptide crosslinked tetrapeptide (A2pm->D-ala) (middle of chain) -> D-Alanine + Two disacharide linked murein units, tetrapeptide corsslinked tetrapeptide (A2pm->D-ala) (middle of chain) in the periplasm. Murein D,D-carboxypeptidase (murein5px4p) (periplasm) (EC 3.4.16.4), no gene assigned.
- Two linked disacharide pentapeptide murein units (uncrosslinked, middle of chain) -> D-Alanyl-D-alanine + Two disacharide linked murein units, pentapeptide corsslinked tripeptide (A2pm->A2pm) (middle of chain) in the periplasm. Murein crosslinking transpeptidase 1B:(A2pm->A2pm) (periplasm), encoded by WP_034260865.1.
- H2O + Two disacharide linked murein units, pentapeptide corsslinked tripeptide (A2pm->A2pm) (middle of chain) -> D-Alanyl-D-alanine + Two disacharide linked murein units, tripeptide crosslinked tripeptide (A2pm->A2pm) (middle of chain) in the periplasm. Murein L,D-carboxypeptidase (murein5px3p) (periplasm) (EC 3.4.17.13), no gene assigned.
- Undecaprenyl-diphospho-N-acetylmuramoyl-(N-acetylglucosamine)-L-ala-D-glu-meso-2,6-diaminopimeloyl-D-ala-D-ala [cytosol] + Two linked disacharide pentapeptide murein units (uncrosslinked, middle of chain) [periplasm] -> H+ [cytosol] + Undecaprenyl diphosphate [cytosol] + Three linked disacharide pentapeptide murein units (uncrosslinked, middle of chain) [periplasm]. Murein polymerizing transglycosylase 2 (three linked units), encoded by WP_034260038.1 or WP_084677468.1.
- Three linked disacharide pentapeptide murein units (uncrosslinked, middle of chain) -> 2 D-Alanine + Three disacharide linked murein units (pentapeptide crosslinked tetrapeptide (A2pm->D-ala) tetrapeptide corsslinked tetrapeptide (A2pm->D-ala)) (middle of chain) in the periplasm. Murein crosslinking transpeptidase 1A:(A2pm->D-ala) (periplasm), encoded by WP_034260865.1.
- H2O + Three disacharide linked murein units (pentapeptide crosslinked tetrapeptide (A2pm->D-ala) tetrapeptide corsslinked tetrapeptide (A2pm->D-ala)) (middle of chain) -> D-Alanine + Three disacharide linked murein units (tetrapeptide crosslinked tetrapeptide (A2pm->D-ala) & tetrapeptide corsslinked tetrapeptide (A2pm->D-ala)) (middle of chain) in the periplasm. Murein D,D-carboxypeptidase (murein5px4px4p) (periplasm) (EC 3.4.16.4), no gene assigned.

Genes: WP_034260865.1, WP_034259391.1, WP_034261205.1, WP_084677468.1, WP_034260038.1